Organism: Stackebrandtia nassauensis DSM 44728, genome GCF_000024545.1 (Actinomycetota); 5 of 5 orthologous groups of one pathway present.

- GcvP1, Glycine cleavage system protein P (pyridoxal-binding), N-terminal domain (COG0403; EC 1.4.4.2): SNAS_RS13460 (WP_013017979.1, 442 aa), SNAS_RS18435 (WP_013018967.1, 942 aa)
  N(6)-[(R)-lipoyl]-L-lysyl-[glycine-cleavage complex H protein] + glycine + H(+) = N(6)-[(R)-S(8)-aminomethyldihydrolipoyl]-L-lysyl-[glycine-cleavage complex H protein] + CO2
- GcvP2, Glycine cleavage system protein P (pyridoxal-binding), C-terminal domain (COG1003; EC 1.4.4.2): SNAS_RS13455 (WP_013017978.1, 532 aa), SNAS_RS18435 (WP_013018967.1, 942 aa)
  N(6)-[(R)-lipoyl]-L-lysyl-[glycine-cleavage complex H protein] + glycine + H(+) = N(6)-[(R)-S(8)-aminomethyldihydrolipoyl]-L-lysyl-[glycine-cleavage complex H protein] + CO2
- GcvT, Glycine cleavage system protein T (aminomethyltransferase) (COG0404; EC 2.1.2.10): SNAS_RS08970 (WP_013017085.1, 403 aa), SNAS_RS08990 (WP_013017089.1, 838 aa), SNAS_RS17840 (WP_083787148.1, 441 aa), SNAS_RS21635 (WP_013019605.1, 369 aa)
  N(6)-[(R)-S(8)-aminomethyldihydrolipoyl]-L-lysyl-[protein] + (6S)-5,6,7,8-tetrahydrofolate = N(6)-[(R)-dihydrolipoyl]-L-lysyl-[protein] + (6R)-5,10-methylene-5,6,7,8-tetrahydrofolate + NH4(+)
- GcvH, Glycine cleavage system protein H (lipoate-binding) (COG0509): SNAS_RS18455 (WP_013018971.1, 125 aa)
- Lpd, Dihydrolipoyl dehydrogenase (COG1249; EC 1.8.1.4): SNAS_RS03835 (WP_013016062.1, 463 aa), SNAS_RS06580 (WP_013016614.1, 452 aa), SNAS_RS20715 (WP_013019420.1, 461 aa), SNAS_RS26565 (WP_013020575.1, 477 aa), SNAS_RS26655 (WP_013020593.1, 465 aa)
  N(6)-[(R)-dihydrolipoyl]-L-lysyl-[protein] + NAD(+) = N(6)-[(R)-lipoyl]-L-lysyl-[protein] + NADH + H(+)

Pathway or system: Glycine cleavage.
